Organism: Thiocapsa rosea. Proteins placed by automatic annotation (unreviewed entries).

Member: pyrroloquinoline-quinone synthase (EC 1.3.3.11). Genes: pqqC (BDD21_4653, A0A495VGW4)
  6-(2-amino-2-carboxyethyl)-7,8-dioxo-1,2,3,4,7,8-hexahydroquinoline-2,4-dicarboxylate + 3 O2 = pyrroloquinoline quinone + 2 H2O2 + 2 H2O + H(+) [RHEA:10692]
Member: PqqA peptide cyclase (EC 1.21.98.4). Genes: pqqE (BDD21_4651, A0A495VCH3)
  [PQQ precursor protein] + S-adenosyl-L-methionine = E-Y cross-linked-[PQQ precursor protein] + 5'-deoxyadenosine + L-methionine + H(+) [RHEA:56836]
Other members. Genes: pqqB (BDD21_4654, A0A495VCN2), pqqD (BDD21_4652, A0A495VFA8)

Pathway: pyrroloquinoline quinone biosynthesis (cofactor biosynthesis) in Thiocapsa rosea.
